Organism: Chara braunii
Source: MapMan bin assignment (PLAZA 5.0)

Genes assigned to this bin (19):
CBR_g23074, CBR_g41079, CBR_g12415, CBR_g12412, CBR_g2943, CBR_g37155, CBR_g50792, CBR_g12428, CBR_g49050, CBR_g12416, CBR_g12719, CBR_g55238, CBR_g4863, CBR_g39355, CBR_g2941, CBR_g4855, CBR_g12414, CBR_g4856, CBR_g16050

MapMan bin: Enzyme classification > EC_1 oxidoreductases > EC_1.14 oxidoreductase acting on paired donor with incorporation or reduction of molecular oxygen
Identifier: 50.1.13
Parent bin: Enzyme classification > EC_1 oxidoreductases
